A KEGG organism pathway
Organism: Phyllobacterium zundukense (Prokaryotes > Bacteria > Alphaproteobacteria > Phyllobacterium)
Derived from the reference map by orthology, which does not show that the pathway is active here.

Reaction sequence 1
1) L-Serine => O-Acetyl-L-serine. L-Serine + Acetyl-CoA <=> O-Acetyl-L-serine + CoA (R00586, EC 2.3.1.30). Catalysed by serine O-acetyltransferase: BLM14_10090, BLM14_11965.
2) O-Acetyl-L-serine + Hydrogen sulfide => L-Cysteine. O-Acetyl-L-serine + Hydrogen sulfide <=> L-Cysteine + Acetate (R00897, EC 2.5.1.47). Catalysed by cysteine synthase: BLM14_06345, BLM14_06920.

Reaction sequence 2
1) Sulfate <=> Adenylyl sulfate. ATP + Sulfate <=> Diphosphate + Adenylyl sulfate (R00529, EC 2.7.7.4). Catalysed by bifunctional enzyme CysN/CysC: BLM14_12880; sulfate adenylyltransferase subunit 2: BLM14_12885.
2) Adenylyl sulfate => 3'-Phosphoadenylyl sulfate. ATP + Adenylyl sulfate <=> ADP + 3'-Phosphoadenylyl sulfate (R00509, EC 2.7.1.25). Catalysed by bifunctional enzyme CysN/CysC: BLM14_12880.
3) 3'-Phosphoadenylyl sulfate => Sulfite. Thioredoxin + 3'-Phosphoadenylyl sulfate <=> Thioredoxin disulfide + Sulfite + Adenosine 3',5'-bisphosphate (R02021, EC 1.8.4.8). Catalysed by phosphoadenosine phosphosulfate reductase: BLM14_17915.
4) Sulfite <=> Hydrogen sulfide. Hydrogen sulfide + 3 NADP+ + 3 H2O <=> Sulfite + 3 NADPH + 3 H+ (R00858, EC 1.8.1.2). Catalysed by sulfite reductase (NADPH) hemoprotein beta-component: BLM14_17920.

Reaction sequence 3 (genes listed for only part of it)
1) S,S-Dimethyl-beta-propiothetin => 3-(Methylthio)propanoate. Reaction R10333. No gene is listed for this step.
2) 3-(Methylthio)propanoate => 3-(Methylthio)propanoyl-CoA. ATP + 3-(Methylthio)propanoate + CoA <=> AMP + Diphosphate + 3-(Methylthio)propanoyl-CoA (R10820, EC 6.2.1.44). Catalysed by 3-(methylthio)propionyl---CoA ligase: BLM14_01560.
3) 3-(Methylthio)propanoyl-CoA => 3-(Methylthio)acryloyl-CoA. 3-(Methylthio)propanoyl-CoA + Acceptor <=> 3-(Methylthio)acryloyl-CoA + Reduced acceptor (R11130, EC 1.3.99.41). Catalysed by 3-(methylsulfanyl)propanoyl-CoA dehydrogenase: BLM14_13270, BLM14_15085.
4) 3-(Methylthio)acryloyl-CoA => Methanethiol + Acetaldehyde. Reaction R10936. No gene is listed for this step.

Further reactions
- Thiosulfate => Sulfate. Thiosulfate + 5 H2O + 8 Ferricytochrome c <=> 2 Sulfate + 8 Ferrocytochrome c + 10 H+ (R10151). Catalysed by sulfur-oxidizing protein SoxY: BLM14_19730, BLM14_23920; sulfur-oxidizing protein SoxZ: BLM14_19725.
- Hydrogen sulfide => Sulfur. Hydrogen sulfide + 2 Ferricytochrome c <=> Sulfur + 2 Ferrocytochrome c + 2 H+ (R09499, EC 1.8.2.3). Catalysed by sulfide dehydrogenase [flavocytochrome c] flavoprotein chain: BLM14_19715.
- 3'-Phosphoadenylyl sulfate => Adenylyl sulfate. 3'-Phosphoadenylyl sulfate + H2O <=> Adenylyl sulfate + Orthophosphate (R00508, EC 3.1.3.7). Catalysed by 3'(2'), 5'-bisphosphate nucleotidase: BLM14_12875.
- O-Succinyl-L-homoserine + Hydrogen sulfide => Succinate + L-Homocysteine. O-Succinyl-L-homoserine + Hydrogen sulfide <=> L-Homocysteine + Succinate (R01288, EC 2.5.1.-). Catalysed by O-succinylhomoserine sulfhydrylase: BLM14_14985.
- Sulfite => Sulfate. Sulfite + Quinone + H2O <=> Sulfate + Hydroquinone (R11487, EC 1.8.5.6). Catalysed by sulfite dehydrogenase (quinone) subunit SoeA: BLM14_05645; sulfite dehydrogenase (quinone) subunit SoeB: BLM14_05650; sulfite dehydrogenase (quinone) subunit SoeC: BLM14_05655.
- Methanethiol => Hydrogen sulfide. Methanethiol + Oxygen + H2O <=> Hydrogen sulfide + Formaldehyde + Hydrogen peroxide (R01851, EC 1.8.3.4). Catalysed by methanethiol oxidase: BLM14_10650.
- Thiosulfate => Sulfite. Thiosulfate + Cyanide ion <=> Sulfite + Thiocyanate (R01931, EC 2.8.1.1). Catalysed by thiosulfate/3-mercaptopyruvate sulfurtransferase: sseA (BLM14_06930), BLM14_24835.
- L-Homoserine => O-Succinyl-L-homoserine. Succinyl-CoA + L-Homoserine <=> CoA + O-Succinyl-L-homoserine (R01777, EC 2.3.1.46). Catalysed by homoserine O-acetyltransferase/O-succinyltransferase: BLM14_02145.
- Alkanesulfonate => Sulfite. Alkanesulfonate + Reduced FMN + Oxygen <=> Aldehyde + FMN + Sulfite + H2O (R07210, EC 1.14.14.5). Catalysed by FMN reductase: BLM14_26490, BLM14_26505; alkanesulfonate monooxygenase: BLM14_00220, BLM14_26550, BLM14_27835.
- Dimethyl sulfone => Methanesulfonic acid. Dimethyl sulfone + 2 Reduced FMN + 2 Oxygen <=> Methanesulfonic acid + Formaldehyde + 2 FMN + 2 H2O (R10203, EC 1.14.14.35). Catalysed by dimethylsulfone monooxygenase: BLM14_26510.
- Methanesulfonic acid => Sulfite. Methanesulfonic acid + Reduced FMN + Oxygen <=> FMN + Sulfite + H2O + Formaldehyde (R10206, EC 1.14.14.34, 1.14.14.5). Catalysed by FMN reductase: BLM14_26490, BLM14_26505; alkanesulfonate monooxygenase: BLM14_00220, BLM14_26550, BLM14_27835.

Other genes on the map
- BLM14_05255: thiosulfate transporter subunit [K02048]
- BLM14_16620: sulfate transporter subunit [K23163]
- BLM14_05260: sulfate ABC transporter permease subunit CysT [K02046]
- BLM14_16625: sulfate ABC transporter permease subunit CysT [K02046]
- BLM14_05265: sulfate ABC transporter permease subunit CysW [K02047]
- BLM14_16630: sulfate ABC transporter permease subunit CysW [K02047]
- BLM14_16635: sulfate ABC transporter ATP-binding protein [K02045; EC 7.3.2.3]
- BLM14_00200: taurine ABC transporter substrate-binding protein [K15551]
- BLM14_00210: taurine ABC transporter permease [K15552]
- tauB (BLM14_00205): taurine transporter ATP-binding subunit [K10831; EC 7.6.2.7]
- BLM14_00215: sulfonate ABC transporter substrate-binding protein [K15553]
- BLM14_12600: sulfonate ABC transporter substrate-binding protein [K15553]
- BLM14_22840: hypothetical protein [K15553]
- BLM14_24790: nitrate ABC transporter substrate-binding protein [K15553]
- BLM14_27820: sulfonate ABC transporter substrate-binding protein [K15553]
- BLM14_00225: ABC transporter permease [K15554]
- BLM14_22850: ABC transporter permease [K15554]
- BLM14_24780: taurine ABC transporter permease [K15554]
- BLM14_24785: sulfonate ABC transporter [K15554]
- BLM14_27825: ABC transporter permease [K15554]
- BLM14_00230: aliphatic sulfonate ABC transporter ATP-binding protein [K15555; EC 7.6.2.14]
- BLM14_22845: mannosyltransferase [K15555; EC 7.6.2.14]
- BLM14_24795: sulfonate ABC transporter ATP-binding protein [K15555; EC 7.6.2.14]
- BLM14_27830: nitrate/sulfonate/bicarbonate ABC transporter ATP-binding protein [K15555; EC 7.6.2.14]

Compounds on the reference map, across all species
Acetate; Succinate; 3'-Phosphoadenylyl sulfate; Adenosine 3',5'-bisphosphate; Sulfate; L-Serine; Acetaldehyde; Sulfur; Sulfite; L-Cysteine; L-Homocysteine; Adenylyl sulfate; Taurine; L-Homoserine; Hydrogen sulfide; Thiosulfate; Methanethiol; Dimethyl sulfide; O-Acetyl-L-serine; O-Succinyl-L-homoserine; Trithionate; Tetrathionate; 2-(Methylthio)ethanesulfonate; S,S-Dimethyl-beta-propiothetin; 3-(Methylthio)propanoate; Dimethyl sulfone; Dimethyl sulfoxide; Methanesulfonic acid; Alkanesulfonate; S-Sulfanylglutathione; Polysulfide; 3-(Methylthio)propanoyl-CoA; 3-(Methylthio)acryloyl-CoA; Protein-trisulfide

This pathway is Sulfur metabolism - Phyllobacterium zundukense.
KEGG pathway pht00920
Class: Metabolism > Energy metabolism

Sulfur is an essential element for life and the metabolism of organic sulfur compounds plays an important role in the global sulfur cycle. Sulfur occurs in various oxidation states ranging from +6 in sulfate to -2 in sulfide (H2S). Sulfate reduction can occur in both an energy consuming assimilatory pathway and an energy producing dissimilatory pathway. The assimilatory pathway, which is found in a wide range of organisms, produces reduced sulfur compounds for the biosynthesis of S-containing amino acids and does not lead to direct excretion of sulfide. In the dissimilatory pathway, which is restricted to obligatory anaerobic bacterial and archaeal lineages, sulfate (or sulfur) is the terminal electron acceptor of the respiratory chain producing large quantities of inorganic sulfide. Both pathways start from the activation of sulfate by reaction with ATP to form adenylyl sulfate (APS). In the assimilatory pathway APS is converted to 3'-phosphoadenylyl sulfate (PAPS) and then reduced to sulfite, and sulfite is further reduced to sulfide by the assimilatory sulfite reductase. In the dissimilatory pathway APS is directly reduced to sulfite, and sulfite is further reduced to sulfide by the dissimilatory sulfite reductase. The capacity for oxidation of sulfur is quite widespread among bacteria and archaea, comprising phototrophs and chemolithoautotrophs. The SOX (sulfur-oxidation) system is a well-known sulfur oxidation pathway and is found in both photosynthetic and non-photosynthetic sulfur-oxidizing bacteria. Green sulfur bacteria and purple sulfur bacteria carry out anoxygenic photosynthesis with reduced sulfur compounds such as sulfide and elemental sulfur, as well as thiosulfate (in some species with the SOX system), as the electron donor for photoautotrophic growth. In some chemolithoautotrophic sulfur oxidizers (such as Thiobacillus denitrificans), it has been suggested that dissimilatory sulfur reduction enzymes operate in the reverse direction, forming a sulfur oxidation pathway from sulfite to APS and then to sulfate.

Modules complete in this genome
- Cysteine biosynthesis, serine => cysteine (M00021)

Related pathways
- Glycine, serine and threonine metabolism; Cysteine and methionine metabolism; Methane metabolism; Other carbon fixation pathways
